Organism: Tabrizicola oligotrophica. Proteins placed by automatic annotation (unreviewed entries).

Member: tRNA (guanine(46)-N(7))-methyltransferase (EC 2.1.1.33). Genes: trmB (G4Z14_11590, A0A6M0QVB0)
  guanosine(46) in tRNA + S-adenosyl-L-methionine = N(7)-methylguanosine(46) in tRNA + S-adenosyl-L-homocysteine [RHEA:42708]

Pathway: N(7)-methylguanine-tRNA biosynthesis (trna modification) in Tabrizicola oligotrophica.
